# Vradi10g09200 targets

Organism: Vigna radiata
Source: PlantRegMap
Method: promoter scan with the factor's binding motif, no further support

Genes with the motif in their promoter (349):
AUX22D, Vradi0007s00160, Vradi0007s02130, Vradi0007s02140, Vradi0007s02290, Vradi0023s00600, Vradi0043s00650, Vradi0048s00400, Vradi0048s00670, Vradi0051s00210, Vradi0051s00420, Vradi0070s00050, Vradi0083s00940, Vradi0083s00980, Vradi0083s01080, Vradi0086s00120, Vradi0086s00550, Vradi0111s00230, Vradi0122s00150, Vradi0122s00320, Vradi0147s00170, Vradi0160s00090, Vradi0170s00050, Vradi0171s00280, Vradi0176s00040,
Vradi0179s00380, Vradi0183s00120, Vradi0189s00070, Vradi0190s00350, Vradi0194s00310, Vradi01g00420, Vradi01g01470, Vradi01g02950, Vradi01g03180, Vradi01g03400, Vradi01g03540, Vradi01g03680, Vradi01g03780, Vradi01g03880, Vradi01g03900, Vradi01g04550, Vradi01g04570, Vradi01g05070, Vradi01g06380, Vradi01g07120, Vradi01g07990, Vradi01g08300, Vradi01g08450, Vradi01g09460, Vradi01g09670,
Vradi01g10800, Vradi01g11340, Vradi01g11640, Vradi01g12390, Vradi01g12840, Vradi01g12860, Vradi01g13580, Vradi01g13740, Vradi01g13750, Vradi01g13930, Vradi0201s00160, Vradi0222s00040, Vradi0223s00040, Vradi0246s00330, Vradi0263s00040, Vradi0267s00140, Vradi0276s00020, Vradi0278s00040, Vradi0281s00070, Vradi0289s00060, Vradi0292s00130, Vradi0298s00040, Vradi02g02090, Vradi02g03630, Vradi02g04380,
Vradi02g04620, Vradi02g05280, Vradi02g05600, Vradi02g06600, Vradi02g07290, Vradi02g08560, Vradi02g09180, Vradi02g09700, Vradi02g10480, Vradi02g10620, Vradi02g10760, Vradi02g10820, Vradi02g11160, Vradi02g12720, Vradi0307s00020, Vradi0319s00040, Vradi0322s00100, Vradi0330s00040, Vradi0349s00020, Vradi0363s00100, Vradi0368s00050, Vradi0368s00090, Vradi0384s00030, Vradi0385s00100, Vradi0390s00060,
Vradi0396s00010, Vradi0399s00030, Vradi03g00180, Vradi03g01230, Vradi03g02010, Vradi03g02560, Vradi03g03000, Vradi03g03370, Vradi03g03460, Vradi03g03550, Vradi03g04240, Vradi03g06230, Vradi03g06370, Vradi03g07640, Vradi03g08010, Vradi03g08170, Vradi03g08250, Vradi03g08390, Vradi03g09090, Vradi0438s00040, Vradi0439s00010, Vradi04g00090, Vradi04g00380, Vradi04g00620, Vradi04g01100,
Vradi04g01300, Vradi04g01750, Vradi04g01770, Vradi04g01780, Vradi04g02280, Vradi04g02470, Vradi04g02990, Vradi04g04560, Vradi04g04570, Vradi04g05310, Vradi04g05390, Vradi04g05400, Vradi04g05520, Vradi04g06560, Vradi04g06670, Vradi04g06690, Vradi04g08220, Vradi04g08620, Vradi04g08680, Vradi04g08750, Vradi04g09070, Vradi04g09370, Vradi04g11040, Vradi04g11170, Vradi04g11510,
Vradi0565s00010, Vradi05g01660, Vradi05g02040, Vradi05g02340, Vradi05g03030, Vradi05g04600, Vradi05g04660, Vradi05g05700, Vradi05g06070, Vradi05g06420, Vradi05g07500, Vradi05g07910, Vradi05g08130, Vradi05g08360, Vradi05g08450, Vradi05g08640, Vradi05g09080, Vradi05g10320, Vradi05g10760, Vradi05g11090, Vradi05g12350, Vradi05g13540, Vradi05g13740, Vradi05g14160, Vradi05g15560,
Vradi05g15600, Vradi05g15640, Vradi05g15940, Vradi05g16270, Vradi05g16390, Vradi05g16880, Vradi05g17490, Vradi05g18130, Vradi05g18410, Vradi05g18720, Vradi05g23050, Vradi06g00050, Vradi06g00760, Vradi06g04130, Vradi06g04710, Vradi06g05600, Vradi06g05870, Vradi06g05940, Vradi06g06740, Vradi06g08050, Vradi06g09080, Vradi06g09410, Vradi06g11180, Vradi06g12400, Vradi06g12890,
Vradi06g13350, Vradi06g14040, Vradi06g14120, Vradi06g15690, Vradi07g00200, Vradi07g00270, Vradi07g00560, Vradi07g00840, Vradi07g01260, Vradi07g02000, Vradi07g02130, Vradi07g02900, Vradi07g04350, Vradi07g05020, Vradi07g05450, Vradi07g06170, Vradi07g06400, Vradi07g07970, Vradi07g08040, Vradi07g08310, Vradi07g09120, Vradi07g10120, Vradi07g10430, Vradi07g11040, Vradi07g12320,
Vradi07g13910, Vradi07g15370, Vradi07g16770, Vradi07g16780, Vradi07g16860, Vradi07g17620, Vradi07g17760, Vradi07g19930, Vradi07g20100, Vradi07g21400, Vradi07g21420, Vradi07g22280, Vradi07g22510, Vradi07g22520, Vradi07g23070, Vradi07g23200, Vradi07g24090, Vradi07g24410, Vradi07g24910, Vradi07g25640, Vradi07g26380, Vradi07g26440, Vradi07g27310, Vradi07g27450, Vradi07g27530,
Vradi07g27640, Vradi07g28240, Vradi07g28280, Vradi07g28730, Vradi07g29370, Vradi07g29410, Vradi07g30690, Vradi07g30800, Vradi07g31080, Vradi08g00860, Vradi08g01070, Vradi08g02270, Vradi08g02630, Vradi08g03540, Vradi08g04560, Vradi08g05710, Vradi08g05940, Vradi08g06270, Vradi08g06540, Vradi08g07050, Vradi08g07860, Vradi08g08640, Vradi08g09980, Vradi08g10060, Vradi08g10980,
Vradi08g11450, Vradi08g12360, Vradi08g13930, Vradi08g14290, Vradi08g14890, Vradi08g14980, Vradi08g15940, Vradi08g18700, Vradi08g19540, Vradi08g20730, Vradi08g20920, Vradi08g21130, Vradi08g22140, Vradi08g22450, Vradi08g22640, Vradi08g23190, Vradi09g00550, Vradi09g01670, Vradi09g01690, Vradi09g01890, Vradi09g03740, Vradi09g03790, Vradi09g04850, Vradi09g06900, Vradi09g07500,
Vradi09g07600, Vradi09g08240, Vradi09g09080, Vradi09g09720, Vradi09g09800, Vradi09g09870, Vradi09g09930, Vradi10g01850, Vradi10g02220, Vradi10g02570, Vradi10g03250, Vradi10g04690, Vradi10g04720, Vradi10g05470, Vradi10g06160, Vradi10g06920, Vradi10g07900, Vradi10g08600, Vradi10g09250, Vradi10g10110, Vradi10g10270, Vradi10g10530, Vradi10g10570, Vradi10g10720, Vradi10g10990,
Vradi10g11350, Vradi10g11690, Vradi10g11920, Vradi10g12490, Vradi11g00780, Vradi11g00930, Vradi11g02240, Vradi11g03220, Vradi11g04550, Vradi11g06420, Vradi11g06820, Vradi11g07490, Vradi11g07710, Vradi11g08050, Vradi11g08850, Vradi11g09720, Vradi11g09940, Vradi11g10420, Vradi11g10500, Vradi11g11120, Vradi11g11820, Vradi11g12510, Vradi11g12530, Vradi2142s00010
